tRNA modification in Corallococcus coralloides DSM 2259

Genome GCF_000255295.1 (Myxococcota); 45 of 67 orthologous groups present.

- DusA, tRNA-dihydrouridine synthase (COG0042; EC 1.3.1.91): COCOR_RS27530 (WP_043321925.1, 333 aa), COCOR_RS34550 (WP_014399701.1, 337 aa)
  (1) 5,6-dihydrouridine(20) in tRNA + NADP(+) = uridine(20) in tRNA + NADPH + H(+). (2) 5,6-dihydrouridine(20) in tRNA + NAD(+) = uridine(20) in tRNA + NADH + H(+)
- MiaA, tRNA A37 N6-isopentenylltransferase MiaA (COG0324; EC 2.5.1.75): COCOR_RS21360 (WP_043321619.1, 293 aa)
  adenosine(37) in tRNA + dimethylallyl diphosphate = N(6)-dimethylallyladenosine(37) in tRNA + diphosphate
- MiaB, tRNA A37 methylthiotransferase MiaB (COG0621; EC 2.8.4.3): COCOR_RS06890 (WP_014394228.1, 475 aa), COCOR_RS21005 (WP_014397010.1, 461 aa)
  N(6)-dimethylallyladenosine(37) in tRNA + (sulfur carrier)-SH + AH2 + 2 S-adenosyl-L-methionine = 2-methylsulfanyl-N(6)-dimethylallyladenosine(37) in tRNA + (sulfur carrier)-H + 5'-deoxyadenosine + L-methionine + A + S-adenosyl-L-homocysteine + 2 H(+)
- MiaE, tRNA isopentenyl-2-thiomethyl-A37 hydroxylase MiaE (COG4445): COCOR_RS05880 (WP_043322646.1, 208 aa)
- TsaB, tRNA A37 threonylcarbamoyladenosine modification protein TsaB (COG1214): COCOR_RS27610 (WP_193352580.1, 244 aa)
- TsaC, tRNA A37 threonylcarbamoyladenosine synthetase subunit TsaC/SUA5/YrdC (COG0009; EC 2.7.7.87): COCOR_RS07755 (WP_014394399.1, 321 aa), COCOR_RS20590 (WP_014396926.1, 206 aa)
  L-threonine + hydrogencarbonate + ATP = L-threonylcarbamoyladenylate + diphosphate + H2O
- TsaD, tRNA A37 threonylcarbamoyltransferase TsaD (COG0533; EC 2.3.1.234): COCOR_RS30165 (WP_014398828.1, 332 aa)
  L-threonylcarbamoyladenylate + adenosine(37) in tRNA = N(6)-L-threonylcarbamoyladenosine(37) in tRNA + AMP + H(+)
- TsaE, tRNA A37 threonylcarbamoyladenosine biosynthesis protein TsaE (COG0802): COCOR_RS17765 (WP_014396365.1, 161 aa)
- TcdA, tRNA A37 threonylcarbamoyladenosine dehydratase (COG1179): COCOR_RS09960 (WP_014394839.1, 299 aa), COCOR_RS25805 (WP_014397961.1, 277 aa)
- Trm11, tRNA G10 N-methylase Trm11 (COG1041; EC 2.1.1.214): COCOR_RS39470 (WP_014400681.1, 243 aa)
  guanosine(10) in tRNA + S-adenosyl-L-methionine = N(2)-methylguanosine(10) in tRNA + S-adenosyl-L-homocysteine + H(+)
- TrmB, tRNA G46 N7-methylase TrmB (COG0220; EC 2.1.1.33): COCOR_RS31430 (WP_014399078.1, 206 aa)
  guanosine(46) in tRNA + S-adenosyl-L-methionine = N(7)-methylguanosine(46) in tRNA + S-adenosyl-L-homocysteine
- TrmD, tRNA G37 N-methylase TrmD (COG0336; EC 2.1.1.228): COCOR_RS22435 (WP_014397296.1, 245 aa)
  guanosine(37) in tRNA + S-adenosyl-L-methionine = N(1)-methylguanosine(37) in tRNA + S-adenosyl-L-homocysteine + H(+)
- MnmA, tRNA U34 2-thiouridine synthase MnmA/TrmU, contains the PP-loop ATPase domain (COG0482; EC 2.8.1.13): COCOR_RS22685 (WP_014397346.1, 348 aa)
  S-sulfanyl-L-cysteinyl-[protein] + uridine(34) in tRNA + AH2 + ATP = 2-thiouridine(34) in tRNA + L-cysteinyl-[protein] + A + AMP + diphosphate + H(+)
- MnmC, tRNA U34 5-methylaminomethyl-2-thiouridine-forming methyltransferase MnmC (COG4121; EC 2.1.1.61): COCOR_RS23910 (WP_014397591.1, 283 aa)
  5-aminomethyl-2-thiouridine(34) in tRNA + S-adenosyl-L-methionine = 5-methylaminomethyl-2-thiouridine(34) in tRNA + S-adenosyl-L-homocysteine + H(+)
- MnmE, tRNA U34 5-carboxymethylaminomethyl modifying GTPase MnmE/TrmE (COG0486): COCOR_RS37370 (WP_014400267.1, 569 aa), COCOR_RS40400 (WP_014400865.1, 451 aa)
- MnmG, tRNA U34 5-carboxymethylaminomethyl modifying enzyme MnmG/GidA (COG0445): COCOR_RS40340 (WP_014400852.1, 613 aa)
- PcnB, tRNA nucleotidyltransferase/poly(A) polymerase (COG0617; EC 2.7.7.72): COCOR_RS21970 (WP_014397207.1, 384 aa), COCOR_RS22690 (WP_014397347.1, 421 aa), COCOR_RS27675 (WP_014398334.1, 570 aa)
  a tRNA precursor + 2 CTP + ATP = a tRNA with a 3' CCA end + 3 diphosphate
- QueA, S-adenosylmethionine:tRNA-ribosyltransferase-isomerase (queuine synthetase) (COG0809; EC 2.4.99.17): COCOR_RS13485 (WP_014395523.1, 362 aa), COCOR_RS34655 (WP_014399722.1, 340 aa)
  7-aminomethyl-7-carbaguanosine(34) in tRNA + S-adenosyl-L-methionine = epoxyqueuosine(34) in tRNA + adenine + L-methionine + 2 H(+)
- QueC, 7-cyano-7-deazaguanine synthase (queuosine biosynthesis) (COG0603; EC 6.3.4.20): COCOR_RS34990 (WP_014399791.1, 231 aa)
  7-carboxy-7-carbaguanine + NH4(+) + 2 ATP = 7-cyano-7-carbaguanine + 2 AMP + 2 diphosphate + 2 H(+)
- QueD, 6-pyruvoyl-tetrahydropterin synthase (COG0720; EC 4.1.2.50): COCOR_RS07040 (WP_014394259.1, 166 aa), COCOR_RS07050 (WP_014394261.1, 127 aa)
  7,8-dihydroneopterin 3'-triphosphate + H2O = 6-carboxy-5,6,7,8-tetrahydropterin + triphosphate + acetaldehyde + 2 H(+)
- QueE, 7-carboxy-7-deazaguanine synthase NrdG/QueE (COG0602; EC:4.3.99.3): COCOR_RS02265 (WP_043322550.1, 230 aa)
  6-carboxy-5,6,7,8-tetrahydropterin + H(+) = 7-carboxy-7-carbaguanine + NH4(+)
- QueFC, NADPH-dependent 7-cyano-7-deazaguanine reductase QueF, C-terminal domain (COG0780; EC 1.7.1.13): COCOR_RS34620 (WP_043322193.1, 121 aa)
  7-aminomethyl-7-carbaguanine + 2 NADP(+) = 7-cyano-7-carbaguanine + 2 NADPH + 3 H(+)
- QueG, Epoxyqueuosine reductase QueG (queuosine biosynthesis) (COG1600; EC 1.17.99.6): COCOR_RS32410 (WP_014399274.1, 341 aa)
  epoxyqueuosine(34) in tRNA + AH2 = queuosine(34) in tRNA + A + H2O
- SpoU, tRNA G18 (ribose-2'-O)-methylase SpoU (COG0566; EC 2.1.1.34): COCOR_RS06875 (WP_272943111.1, 184 aa), COCOR_RS24855 (WP_014397774.1, 266 aa)
  guanosine(18) in tRNA + S-adenosyl-L-methionine = 2'-O-methylguanosine(18) in tRNA + S-adenosyl-L-homocysteine + H(+)
- TadA, tRNA(Arg) A34 adenosine deaminase TadA (COG0590; EC 3.5.4.33): COCOR_RS09220 (WP_014394693.1, 158 aa), COCOR_RS41855 (WP_014394804.1, 155 aa)
  adenosine(34) in tRNA + H2O + H(+) = inosine(34) in tRNA + NH4(+)
- RluF, tRNA(Tyr)-35 pseudouridylate synthase RluF (COG1187): COCOR_RS08060 (WP_014394461.1, 267 aa), COCOR_RS20675 (WP_014396944.1, 886 aa), COCOR_RS28240 (WP_014398447.1, 264 aa)
- Tgt, Queuine/archaeosine tRNA-ribosyltransferase (COG0343; EC 2.4.2.29): COCOR_RS13490 (WP_014395524.1, 398 aa), COCOR_RS23965 (WP_014397601.1, 389 aa)
  7-aminomethyl-7-carbaguanine + guanosine(34) in tRNA = 7-aminomethyl-7-carbaguanosine(34) in tRNA + guanine
- Thg1, tRNA(His) 5'-end guanylyltransferase (COG4021; EC 2.7.7.79): COCOR_RS31105 (WP_014399013.1, 255 aa)
  a 5'-end ribonucleotide-tRNA(His) + GTP + ATP + H2O = a 5'-end phospho-guanosine-ribonucleotide-tRNA(His) + AMP + 2 diphosphate + H(+)
- TilS, tRNA(Ile)-lysidine synthase TilS/MesJ or tRNA-C32 2-thiocytidine synthase TtcA (COG0037; EC 6.3.4.19;EC 2.8.1.-): COCOR_RS17725 (WP_014396357.1, 456 aa), COCOR_RS32600 (WP_043322090.1, 285 aa)
  cytidine(34) in tRNA(Ile2) + L-lysine + ATP = lysidine(34) in tRNA(Ile2) + AMP + diphosphate + H(+)
- Trm4, tRNA-C34 or C48 C5-methylase Trm4/Trm9 (COG0144; EC:2.1.1.229;EC 2.1.1.-): COCOR_RS06520 (WP_014394154.1, 438 aa), COCOR_RS09635 (WP_014394778.1, 397 aa), COCOR_RS21315 (WP_014397073.1, 459 aa), COCOR_RS27350 (WP_014398267.1, 454 aa)
  5-(carboxymethyl)uridine(34) in tRNA + S-adenosyl-L-methionine = 5-(2-methoxy-2-oxoethyl)uridine(34) in tRNA + S-adenosyl-L-homocysteine
- Trm7, tRNA-C32/G34 (ribose-2'-O)-methylase Trm7 (COG0293; EC 2.1.1.205): COCOR_RS25380 (WP_043321840.1, 213 aa)
  cytidine(32)/guanosine(34) in tRNA + 2 S-adenosyl-L-methionine = 2'-O-methylcytidine(32)/2'-O-methylguanosine(34) in tRNA + 2 S-adenosyl-L-homocysteine + 2 H(+)
- TrmA, tRNA/tmRNA/rRNA uracil-C5-methylase, TrmA/RlmC/RlmD family (COG2265; EC 2.1.1.35;EC 2.1.1.189;EC 2.1.1.190): COCOR_RS01695 (WP_014393187.1, 256 aa), COCOR_RS20990 (WP_014397007.1, 431 aa)
  uridine(54) in tRNA + S-adenosyl-L-methionine = 5-methyluridine(54) in tRNA + S-adenosyl-L-homocysteine + H(+); uridine(747) in 23S rRNA + S-adenosyl-L-methionine = 5-methyluridine(747) in 23S rRNA + S-adenosyl-L-homocysteine + H(+); uridine(1939) in 23S rRNA + S-adenosyl-L-methionine = 5-methyluridine(1939) in 23S rRNA + S-adenosyl-L-homocysteine + H(+)
- TrmFO, Folate-dependent tRNA-U54 methylase TrmFO/GidA (COG1206; EC 2.1.1.74): COCOR_RS25215 (WP_014397844.1, 454 aa)
  (1) uridine(54) in tRNA + (6R)-5,10-methylene-5,6,7,8-tetrahydrofolate + NADH + H(+) = 5-methyluridine(54) in tRNA + (6S)-5,6,7,8-tetrahydrofolate + NAD(+). (2) uridine(54) in tRNA + (6R)-5,10-methylene-5,6,7,8-tetrahydrofolate + NADPH + H(+) = 5-methyluridine(54) in tRNA + (6S)-5,6,7,8-tetrahydrofolate + NADP(+)
- TrmJ, tRNA-C32,U32 (ribose-2'-O)-methylase TrmJ or a related methyltransferase (COG0565; EC 2.1.1.200): COCOR_RS28230 (WP_014398445.1, 243 aa), COCOR_RS30010 (WP_014398797.1, 220 aa)
  (1) cytidine(32) in tRNA + S-adenosyl-L-methionine = 2'-O-methylcytidine(32) in tRNA + S-adenosyl-L-homocysteine + H(+). (2) uridine(32) in tRNA + S-adenosyl-L-methionine = 2'-O-methyluridine(32) in tRNA + S-adenosyl-L-homocysteine + H(+)
- CmoB, tRNA-U34 carboxymethyltransferase CmoB (COG0500; EC 2.5.1.-): COCOR_RS34790 (WP_014399750.1, 343 aa)
- CmoM, tRNA-U34 5-carboxymethoxyuridine methylase CmoM (COG2227; EC:2.1.1.-): COCOR_RS07195 (WP_014394290.1, 304 aa), COCOR_RS09180 (WP_014394685.1, 191 aa), COCOR_RS10965 (WP_014395031.1, 219 aa), COCOR_RS11115 (WP_014395062.1, 311 aa), COCOR_RS16825 (WP_014396184.1, 245 aa), COCOR_RS17015 (WP_014396221.1, 250 aa), COCOR_RS17375 (WP_014396291.1, 195 aa), COCOR_RS17670 (WP_014396346.1, 265 aa), COCOR_RS18790 (WP_014396567.1, 320 aa), COCOR_RS35890 (WP_014399970.1, 346 aa)
- TapT, tRNA-U47 aminocarboxypropyltransferase TapT (COG1187; EC:2.5.1.25): COCOR_RS08060 (WP_014394461.1, 267 aa), COCOR_RS20675 (WP_014396944.1, 886 aa), COCOR_RS28240 (WP_014398447.1, 264 aa)
  a uridine in tRNA + S-adenosyl-L-methionine = a 3-[(3S)-3-amino-3-carboxypropyl]uridine in tRNA + S-methyl-5'-thioadenosine + H(+)
- TrmL, tRNA(Leu) C34 or U34 (ribose-2'-O)-methylase TrmL, contains SPOUT domain (COG0219; EC 2.1.1.207): COCOR_RS30200 (WP_014398831.1, 167 aa)
  (1) cytidine(34) in tRNA + S-adenosyl-L-methionine = 2'-O-methylcytidine(34) in tRNA + S-adenosyl-L-homocysteine + H(+). (2) 5-carboxymethylaminomethyluridine(34) in tRNA(Leu) + S-adenosyl-L-methionine = 5-carboxymethylaminomethyl-2'-O-methyluridine(34) in tRNA(Leu) + S-adenosyl-L-homocysteine + H(+)
- TrmN6, tRNA1(Val) A37 N6-methylase TrmN6 (COG4123; EC 2.1.1.223): COCOR_RS00125 (WP_014392882.1, 259 aa), COCOR_RS19225 (WP_014396654.1, 264 aa)
  adenosine(37) in tRNA1(Val) + S-adenosyl-L-methionine = N(6)-methyladenosine(37) in tRNA1(Val) + S-adenosyl-L-homocysteine + H(+)
- TrmR, tRNA 5-hydroxyU34 O-methylase TrmR/YrrM (COG4122; EC 2.1.1.-): COCOR_RS29340 (WP_014398663.1, 223 aa)
- Trm14, tRNA-G6 N2-methylase Trm14 (COG0116; EC 2.1.1.256): COCOR_RS06795 (WP_014394209.1, 409 aa), COCOR_RS32710 (WP_014399336.1, 379 aa)
  guanosine(6) in tRNA + S-adenosyl-L-methionine = N(2)-methylguanosine(6) in tRNA + S-adenosyl-L-homocysteine + H(+)
- TruA, tRNA-U38,U39,U40 pseudouridine synthase TruA (COG0101; EC 5.4.99.12): COCOR_RS11870 (WP_014395211.1, 266 aa), COCOR_RS19465 (WP_014396702.1, 286 aa)
  uridine(38/39/40) in tRNA = pseudouridine(38/39/40) in tRNA
- TruB, tRNA-U55 pseudouridine synthase TruB (COG0130; EC 5.4.99.25): COCOR_RS30070 (WP_014398809.1, 287 aa), COCOR_RS39670 (WP_014400716.1, 298 aa)
  uridine(55) in tRNA = pseudouridine(55) in tRNA
- TruD, tRNA(Glu) U13 pseudouridine synthase TruD (COG0585; EC 5.4.99.27): COCOR_RS11530 (WP_014395142.1, 340 aa), COCOR_RS20005 (WP_014396810.1, 546 aa)
  uridine(13) in tRNA = pseudouridine(13) in tRNA
- Tyw1, Wyosine [tRNA(Phe)-imidazoG37] synthetase (COG0731; EC 4.1.3.44): COCOR_RS19160 (WP_014396641.1, 436 aa)
  N(1)-methylguanosine(37) in tRNA(Phe) + pyruvate + S-adenosyl-L-methionine = 4-demethylwyosine(37) in tRNA(Phe) + 5'-deoxyadenosine + L-methionine + CO2 + H2O
Not found in this genome: Bud32 (COG3642), Pcc1 (COG2892), CCA1 (COG1746), Cgi121 (COG1617), Gcd14 (COG2519), Pus10 (COG1258), SEN2 (COG1676), SelU (COG2603), Tan1 (COG1818), TiaS (COG1571), TmcA (COG1444), TmcAL (COG1323), Trl1 (COG5324), Trm5 (COG2520), Dcm (COG0270), TrmK (COG2384), TrmO (COG1720), TrmY (COG1901), Trm1 (COG1867), Trm10 (COG2419), Tyw3 (COG1590),  (COG2117)
